Tricarboxylic acid cycle in Epilithonimonas hispanica

Class: Carbohydrate metabolism. Proteins placed by automatic annotation (unreviewed entries).

Sub-pathway: (S)-malate from fumarate
Step 1 of 1: fumarate hydratase (EC 4.2.1.2). Genes: fumC (DRF58_12400, A0A3D9CU13)
  (S)-malate = fumarate + H2O [RHEA:12460]

Sub-pathway: oxaloacetate from (S)-malate (quinone route)
Step 1 of 1: malate dehydrogenase (quinone) (EC 1.1.5.4). Genes: mqo (DRF58_03870, A0A3D9D264)
  (S)-malate + a quinone = a quinol + oxaloacetate [RHEA:46012]

Sub-pathway: isocitrate from oxaloacetate
Step 1 of 2: citrate synthase (unknown stereospecificity) (EC 2.3.3.16); citrate (Si)-synthase (EC 2.3.3.1). Genes: gltA (DRF58_07110, A0A3D9CZ43)
  oxaloacetate + acetyl-CoA + H2O = citrate + CoA + H(+) [RHEA:16845]
Step 2 of 2: aconitate hydratase (EC 4.2.1.3). Genes: DRF58_06680 (A0A3D9CZL6)
  citrate = D-threo-isocitrate [RHEA:10336]

Sub-pathway: succinate from succinyl-CoA (ligase route)
Step 1 of 1: succinate--CoA ligase (ADP-forming) (EC 6.2.1.5); succinate--CoA ligase (GDP-forming) (EC 6.2.1.4). Genes: sucC (DRF58_12675, A0A3D9CTT6), sucD (DRF58_08765, A0A3D9CYB0)
  succinate + ATP + CoA = succinyl-CoA + ADP + phosphate [RHEA:17661]
  GTP + succinate + CoA = succinyl-CoA + GDP + phosphate [RHEA:22120]
